EMBL GEMs Intrasporangium calvum DSM 43043: Purine and Pyrimidine Biosynthesis
Organism: Intrasporangium calvum DSM 43043
22 reactions and 25 genes.
The model file names no subsystems; reactions are grouped by the subsystem or pathway that their identifiers have in BiGG, VMH, KEGG or MetaCyc, so a group may be only a fragment of its pathway.

reaction | equation | compartment | EC | gene rule | PMID
Adenylosuccinate synthase | L-Aspartate + GTP + IMP → N6-(1,2-Dicarboxyethyl)-AMP + GDP + 2 H+ + Phosphate | cytosol | 6.3.4.4 | WP_013494043.1 | -
Adenylsuccinate lyase | N6-(1,2-Dicarboxyethyl)-AMP ⇌ AMP + Fumarate | cytosol | 4.3.2.2 | WP_013491089.1 | -
Adenylosuccinate lyase | (S)-2-[5-Amino-1-(5-phospho-D-ribosyl)imidazole-4-carboxamido]succinate ⇌ 5-Amino-1-(5-Phospho-D-ribosyl)imidazole-4-carboxamide + Fumarate | cytosol | 4.3.2.2 | WP_013491089.1 | -
Phosphoribosylaminoimidazolecarboxamide formyltransferase | 10-Formyltetrahydrofolate + 5-Amino-1-(5-Phospho-D-ribosyl)imidazole-4-carboxamide ⇌ 5-Formamido-1-(5-phospho-D-ribosyl)imidazole-4-carboxamide + 5,6,7,8-Tetrahydrofolate | cytosol | 2.1.2.3 | WP_013491908.1 | -
IMP cyclohydrolase | H2O + IMP ⇌ 5-Formamido-1-(5-phospho-D-ribosyl)imidazole-4-carboxamide | cytosol | 3.5.4.10 | WP_013491908.1 | -
Phosphoribosylglycinamide formyltransferase | 10-Formyltetrahydrofolate + N1-(5-Phospho-D-ribosyl)glycinamide ⇌ N2-Formyl-N1-(5-phospho-D-ribosyl)glycinamide + H+ + 5,6,7,8-Tetrahydrofolate | cytosol | 2.1.2.2 | WP_013491907.1 | -
Phosphoribosylformylglycinamidine synthase | ATP + N2-Formyl-N1-(5-phospho-D-ribosyl)glycinamide + L-Glutamine + H2O → ADP + 2-(Formamido)-N1-(5-phospho-D-ribosyl)acetamidine + L-Glutamate + H+ + Phosphate | cytosol | 6.3.5.3 | WP_013494035.1 | -
Phosphoribosylaminoimidazole synthase | ATP + 2-(Formamido)-N1-(5-phospho-D-ribosyl)acetamidine → ADP + 5-amino-1-(5-phospho-D-ribosyl)imidazole + 2 H+ + Phosphate | cytosol | 6.3.3.1 | WP_013494020.1 | -
Phosphoribosylaminoimidazole carboxylase | 5-amino-1-(5-phospho-D-ribosyl)imidazole + ATP + Bicarbonate → 5-phosphoribosyl-5-carboxyaminoimidazole + ADP + H+ + Phosphate | cytosol | 6.3.4.18 | WP_013493292.1 | -
Phosphoribosylaminoimidazole carboxylase (mutase rxn) | 5-amino-1-(5-phospho-D-ribosyl)imidazole-4-carboxylate ⇌ 5-phosphoribosyl-5-carboxyaminoimidazole | cytosol | 5.4.99.18 | WP_013493292.1 | -
Aspartate carbamoyltransferase | L-Aspartate + Carbamoyl phosphate → N-Carbamoyl-L-aspartate + H+ + Phosphate | cytosol | 2.1.3.2 | WP_013492429.1 | -
Dihydroorotase | (S)-Dihydroorotate + H2O ⇌ N-Carbamoyl-L-aspartate + H+ | cytosol | 3.5.2.3 | WP_013492430.1 | -
Dihydoorotic acid dehydrogenase (quinone8) | (S)-Dihydroorotate + Ubiquinone-8 → Orotate + Ubiquinol-8 | cytosol | - | WP_013491102.1 | -
Orotate phosphoribosyltransferase | Orotidine 5'-phosphate + Diphosphate ⇌ Orotate + 5-Phospho-alpha-D-ribose 1-diphosphate | cytosol | 2.4.2.10 | WP_013494069.1 | -
Glutamine phosphoribosyldiphosphate amidotransferase | L-Glutamine + H2O + 5-Phospho-alpha-D-ribose 1-diphosphate → L-Glutamate + Diphosphate + 5-Phospho-beta-D-ribosylamine | cytosol | 2.4.2.14 | WP_013492370.1 or WP_013494022.1 | -
Phosphoribosylglycinamide synthase | ATP + Glycine + 5-Phospho-beta-D-ribosylamine ⇌ ADP + N1-(5-Phospho-D-ribosyl)glycinamide + H+ + Phosphate | cytosol | 6.3.4.13 | WP_013494039.1 | -
Dihydroorotic acid (menaquinone-8) | (S)-Dihydroorotate + Menaquinone 8 → Menaquinol 8 + Orotate | cytosol | - | WP_013491102.1 | -
Dihydoorotic acid dehydrogenase  irreversible | (S)-Dihydroorotate + O2 → Hydrogen peroxide + Orotate | cytosol | 1.3.99.11 | WP_013491102.1 or (WP_013492433.1 and WP_013492434.1) | -
IMP dehydrogenase | H2O + IMP + NAD+ → H+ + NADH + Xanthosine 5'-phosphate | cytosol | 1.1.1.205 | WP_013491863.1 or WP_013493294.1 or WP_013494213.1 or WP_013494218.1 or (WP_013491862.1 and WP_013491863.1 and WP_041307821.1) | -
GMP synthase | ATP + L-Glutamine + H2O + Xanthosine 5'-phosphate → AMP + L-Glutamate + GMP + 2 H+ + Diphosphate | cytosol | 6.3.5.2 | WP_013491876.1 | -
Orotidine-5'-phosphate decarboxylase | H+ + Orotidine 5'-phosphate → CO2 + UMP | cytosol | 4.1.1.23 | WP_013492435.1 | -
Phosphoribosylaminoimidazolesuccinocarboxamide synthase | 5-amino-1-(5-phospho-D-ribosyl)imidazole-4-carboxylate + L-Aspartate + ATP → (S)-2-[5-Amino-1-(5-phospho-D-ribosyl)imidazole-4-carboxamido]succinate + ADP + H+ + Phosphate | cytosol | 6.3.2.6 | WP_013494038.1 | -

Genes: WP_013491089.1, WP_013494043.1, WP_013491908.1, WP_013493292.1, WP_013492429.1, WP_013491102.1, WP_013492433.1, WP_013492434.1, WP_013492430.1, WP_013491907.1, WP_013492370.1, WP_013494022.1, WP_013491876.1, WP_013491863.1, WP_013493294.1, WP_013494213.1, WP_013494218.1, WP_013491862.1, WP_041307821.1, WP_013492435.1, WP_013494069.1, WP_013494039.1, WP_013494020.1, WP_013494038.1, WP_013494035.1